A KEGG organism pathway
Organism: Cyanothece sp. PCC 7425 (Prokaryotes > Bacteria > Cyanobacteriota > Cyanothece)
The steps and any description are KEGG's general ones. This genome's genes are matched to them by orthology.

## Reaction sequence 1
Step 1: D-Glucose 1-phosphate => UDP-glucose. UTP + D-Glucose 1-phosphate <=> Diphosphate + UDP-glucose (R00289, EC 2.7.7.9). Catalysed by UTP---glucose-1-phosphate uridylyltransferase: Cyan7425_3932.
Step 2: UDP-glucose => Amylose. UDP-glucose + Amylose <=> UDP + Amylose (R00292, EC 2.4.1.11). Catalysed by glycogen synthase: Cyan7425_1955, Cyan7425_4956.
Step 3: From the substrate of step 1: D-Glucose 1-phosphate => ADP-glucose. ATP + D-Glucose 1-phosphate <=> Diphosphate + ADP-glucose (R00948, EC 2.7.7.27). Catalysed by glucose-1-phosphate adenylyltransferase: Cyan7425_4763.
Step 4: ADP-glucose => Amylose. ADP-glucose + Amylose <=> ADP + Amylose (R02421, EC 2.4.1.21). Catalysed by starch synthase: Cyan7425_1960, Cyan7425_5037.
Step 5: Amylose <=> Starch (R02110, EC 2.4.1.18). Catalysed by 1,4-alpha-glucan branching enzyme: Cyan7425_4120; 1,4-alpha-glucan branching enzyme: Cyan7425_3806.

## Reaction sequence 2
Step 1: Starch => D-Glucose 1-phosphate. Starch + Orthophosphate <=> Amylose + D-Glucose 1-phosphate (R02111, EC 2.4.1.1). Catalysed by glycogen phosphorylase: Cyan7425_1244, Cyan7425_1833, Cyan7425_2051, Cyan7425_3952; 4-alpha-glucanotransferase: Cyan7425_1055.
Step 2: D-Glucose 1-phosphate <=> D-Glucose 6-phosphate (R08639, EC 5.4.2.2). Catalysed by phosphoglucomutase: Cyan7425_0424.

## Further reactions
- D-Glucose 1-phosphate => CDP-glucose. CTP + D-Glucose 1-phosphate <=> Diphosphate + CDP-glucose (R00956, EC 2.7.7.33). Catalysed by glucose-1-phosphate cytidylyltransferase: Cyan7425_2156, Cyan7425_5185.
- D-Glucose => D-Glucose 6-phosphate. ATP + D-Glucose <=> ADP + D-Glucose 6-phosphate (R00299, EC 2.7.1.2). Catalysed by glucokinase: Cyan7425_0624; glucokinase: Cyan7425_2550.
- beta-D-Glucose 1-phosphate <=> D-Glucose 6-phosphate (R11310, EC 5.4.2.6). Catalysed by beta-phosphoglucomutase: Cyan7425_3918.
- D-Glucose 6-phosphate <=> D-Fructose 6-phosphate (R00771, EC 5.3.1.9). Catalysed by glucose-6-phosphate isomerase: Cyan7425_0747.
- Cellobiose => D-Glucose. Cellobiose + H2O <=> 2 D-Glucose (R00306, EC 3.2.1.21). Catalysed by beta-glucosidase: Cyan7425_0839; beta-glucosidase: Cyan7425_3061.
- Cellodextrin => Cellobiose + D-Glucose. Cellodextrin + (n-2) H2O <=> (n-2) D-Glucose + Cellobiose (R02887, EC 3.2.1.21). Catalysed by beta-glucosidase: Cyan7425_0839; beta-glucosidase: Cyan7425_3061.
- Starch <=> Dextrin + Maltose (R02112, EC 3.2.1.133). Catalysed by cyclomaltodextrinase / maltogenic alpha-amylase / neopullulanase: Cyan7425_0534.
- Maltose => D-Glucose + Amylose. Amylose + n D-Glucose <=> n Maltose (R05196, EC 2.4.1.25). Catalysed by 4-alpha-glucanotransferase: Cyan7425_1055.
- Cyclomaltodextrin => Maltodextrin. Cyclomaltodextrin + H2O <=> Maltodextrin (R03122, EC 3.2.1.54). Catalysed by cyclomaltodextrinase / maltogenic alpha-amylase / neopullulanase: Cyan7425_0534.
- Maltodextrin => Maltose. Maltodextrin + H2O <=> Maltose (R11262, EC 3.2.1.133). Catalysed by cyclomaltodextrinase / maltogenic alpha-amylase / neopullulanase: Cyan7425_0534.
- Sucrose 6'-phosphate => Sucrose. Sucrose 6'-phosphate + H2O <=> Sucrose + Orthophosphate (R00805, EC 3.1.3.24). Catalysed by sucrose-6-phosphatase: Cyan7425_4592.
- D-Fructose => D-Fructose 6-phosphate. ATP + D-Fructose <=> ADP + D-Fructose 6-phosphate (R00760, EC 2.7.1.4). Catalysed by fructokinase: Cyan7425_1030.
- D-Fructose + UDP-glucose => Sucrose. UDP-glucose + D-Fructose <=> UDP + Sucrose (R00806, EC 2.4.1.13). Catalysed by sucrose synthase: Cyan7425_1752, Cyan7425_3916.
- beta-D-Glucoside => D-Glucose. beta-D-Glucoside + H2O <=> D-Glucose + ROH (R03527, EC 3.2.1.21). Catalysed by beta-glucosidase: Cyan7425_0839; beta-glucosidase: Cyan7425_3061.

## Compounds on the reference map, across all species
UDP-glucose; D-Glucose; Sucrose; D-Glucose 6-phosphate; D-Fructose; D-Glucose 1-phosphate; UDP-glucuronate; D-Xylose; Cellobiose; UDP-D-xylose; D-Glucuronate; Maltose; beta-D-Glucose; Isomaltose; alpha-D-Glucose; D-Galacturonate; Starch; GDP-glucose; Pectate; ADP-glucose; CDP-glucose; UDP-D-galacturonate; beta-D-Glucose 1-phosphate; alpha-D-Glucose 6-phosphate; alpha,alpha'-Trehalose 6-phosphate; Pectin; Amylose; Dextrin; Cellulose; 1,3-beta-D-Glucan; Cyclomaltodextrin; alpha,alpha-Trehalose; beta-D-Glucose 6-phosphate; alpha-D-Glucose 1,6-bisphosphate; D-Glucoside; Maltodextrin; Cellotetraose; beta-D-Fructose; 1,4-beta-D-Xylan; Sucrose 6'-phosphate; Maltose 6'-phosphate; beta-D-Glucuronoside; beta-D-Fructose 6-phosphate; 3-Ketosucrose; Levan; Celloheptaose; Cellohexaose; Cellopentaose; Cellotriose; Sucrose 6-phosphate; alpha-Maltose 1-phosphate

Name of this pathway: Starch and sucrose metabolism - Cyanothece sp. PCC 7425
KEGG pathway cyn00500
Class: Metabolism > Carbohydrate metabolism

## Modules complete in this genome
- Glycogen biosynthesis, glucose-1P => glycogen/starch (M00854)
